A KEGG organism pathway
Organism: Leucobacter coleopterorum (Prokaryotes > Bacteria > Actinomycetota > Leucobacter)
The steps and any description are KEGG's general ones. This genome's genes are matched to them by orthology.
Only part of this genome's gene assignments is listed here.

## Reactions
D-Glucose 1-phosphate => dTDP-glucose. dTTP + D-Glucose 1-phosphate <=> Diphosphate + dTDP-glucose (R02328, EC 2.7.7.24). Catalysed by glucose-1-phosphate thymidylyltransferase: rfbA (G7066_13270).

Name of this pathway: Acarbose and validamycin biosynthesis - Leucobacter coleopterorum
KEGG pathway leb00525
Class: Metabolism > Biosynthesis of other secondary metabolites
